One subsystem of ecHepG2 (ecModels, ecHepG2), a genome-scale metabolic model of Homo sapiens: 2017 reactions and 152 genes (part 8 of 8).

1710. (No3)
   4.6296e-05 prot_Q6P1M0 [extracellular] + pmet_HMR_8947 [extracellular] => Na+ [cytosol] + nervonic acid [cytosol]
   Genes: SLC27A4

1711. HMR 0347
   ATP [cytosol] + H2O [cytosol] + ximenic acid [cytosol] => ADP [cytosol] + Pi [cytosol] + ximenic acid [extracellular]
   Genes: ABCA1

1712. (arm)
   ximenic acid => pmet_HMR_0344  (extracellular)
   Genes: FABP3 or SLC27A1 or CD36 or SLC27A3 or FABP1 or FABP5 or SLC27A4 or FABP4

1713. (No1)
   4.6296e-05 prot_P05413 [extracellular] + pmet_HMR_0344 [extracellular] => ximenic acid [cytosol]
   Genes: FABP3

1714. (No2)
   4.6296e-05 prot_Q6PCB7 [extracellular] + pmet_HMR_0344 [extracellular] => ximenic acid [cytosol]
   Genes: SLC27A1

1715. (No3)
   4.6296e-05 prot_P16671 [extracellular] + pmet_HMR_0344 [extracellular] => ximenic acid [cytosol]
   Genes: CD36

1716. (No4)
   4.6296e-05 prot_Q5K4L6 [extracellular] + pmet_HMR_0344 [extracellular] => ximenic acid [cytosol]
   Genes: SLC27A3

1717. (No5)
   4.6296e-05 prot_P07148 [extracellular] + pmet_HMR_0344 [extracellular] => ximenic acid [cytosol]
   Genes: FABP1

1718. (No6)
   4.6296e-05 prot_Q01469 [extracellular] + pmet_HMR_0344 [extracellular] => ximenic acid [cytosol]
   Genes: FABP5

1719. (No7)
   4.6296e-05 prot_Q6P1M0 [extracellular] + pmet_HMR_0344 [extracellular] => ximenic acid [cytosol]
   Genes: SLC27A4

1720. (No8)
   4.6296e-05 prot_P15090 [extracellular] + pmet_HMR_0344 [extracellular] => ximenic acid [cytosol]
   Genes: FABP4

1721. HMR_0355
   ATP [cytosol] + H2O [cytosol] + stearidonic acid [cytosol] => ADP [cytosol] + Pi [cytosol] + stearidonic acid [extracellular]
   Genes: ABCA1

1722. (arm)
   stearidonic acid => pmet_HMR_0352  (extracellular)
   Genes: FABP3 or SLC27A1 or CD36 or SLC27A3 or FABP1 or FABP5 or SLC27A4 or FABP4

1723. (No1)
   4.6296e-05 prot_P05413 [extracellular] + pmet_HMR_0352 [extracellular] => stearidonic acid [cytosol]
   Genes: FABP3

1724. (No2)
   4.6296e-05 prot_Q6PCB7 [extracellular] + pmet_HMR_0352 [extracellular] => stearidonic acid [cytosol]
   Genes: SLC27A1

1725. (No3)
   4.6296e-05 prot_P16671 [extracellular] + pmet_HMR_0352 [extracellular] => stearidonic acid [cytosol]
   Genes: CD36

1726. (No4)
   4.6296e-05 prot_Q5K4L6 [extracellular] + pmet_HMR_0352 [extracellular] => stearidonic acid [cytosol]
   Genes: SLC27A3

1727. (No5)
   4.6296e-05 prot_P07148 [extracellular] + pmet_HMR_0352 [extracellular] => stearidonic acid [cytosol]
   Genes: FABP1

1728. (No6)
   4.6296e-05 prot_Q01469 [extracellular] + pmet_HMR_0352 [extracellular] => stearidonic acid [cytosol]
   Genes: FABP5

1729. (No7)
   4.6296e-05 prot_Q6P1M0 [extracellular] + pmet_HMR_0352 [extracellular] => stearidonic acid [cytosol]
   Genes: SLC27A4

1730. (No8)
   4.6296e-05 prot_P15090 [extracellular] + pmet_HMR_0352 [extracellular] => stearidonic acid [cytosol]
   Genes: FABP4

1731. HMR 0359
   ATP [cytosol] + H2O [cytosol] + omega-3-arachidonic acid [cytosol] => ADP [cytosol] + omega-3-arachidonic acid [extracellular] + Pi [cytosol]
   Genes: ABCA1

1732. (arm)
   omega-3-arachidonic acid => pmet_HMR_0356  (extracellular)
   Genes: FABP3 or SLC27A1 or CD36 or SLC27A3 or FABP1 or FABP5 or SLC27A4 or FABP4

1733. (No1)
   4.6296e-05 prot_P05413 [extracellular] + pmet_HMR_0356 [extracellular] => omega-3-arachidonic acid [cytosol]
   Genes: FABP3

1734. (No2)
   4.6296e-05 prot_Q6PCB7 [extracellular] + pmet_HMR_0356 [extracellular] => omega-3-arachidonic acid [cytosol]
   Genes: SLC27A1

1735. (No3)
   4.6296e-05 prot_P16671 [extracellular] + pmet_HMR_0356 [extracellular] => omega-3-arachidonic acid [cytosol]
   Genes: CD36

1736. (No4)
   4.6296e-05 prot_Q5K4L6 [extracellular] + pmet_HMR_0356 [extracellular] => omega-3-arachidonic acid [cytosol]
   Genes: SLC27A3

1737. (No5)
   4.6296e-05 prot_P07148 [extracellular] + pmet_HMR_0356 [extracellular] => omega-3-arachidonic acid [cytosol]
   Genes: FABP1

1738. (No6)
   4.6296e-05 prot_Q01469 [extracellular] + pmet_HMR_0356 [extracellular] => omega-3-arachidonic acid [cytosol]
   Genes: FABP5

1739. (No7)
   4.6296e-05 prot_Q6P1M0 [extracellular] + pmet_HMR_0356 [extracellular] => omega-3-arachidonic acid [cytosol]
   Genes: SLC27A4

1740. (No8)
   4.6296e-05 prot_P15090 [extracellular] + pmet_HMR_0356 [extracellular] => omega-3-arachidonic acid [cytosol]
   Genes: FABP4

1741. HMR_0444
   glycerol [cytosol] => glycerol [extracellular]
   Genes: AQP3

1742. (reversible)
   glycerol [extracellular] => glycerol [cytosol]
   Genes: AQP3

1743. HMR 0770
   glucosylceramide pool [cytosol] => glucosylceramide pool [extracellular]
   Genes: GLTP

1744. (reversible)
   glucosylceramide pool [extracellular] => glucosylceramide pool [cytosol]
   Genes: GLTP

1745. HMR_1086
   leukotriene E4 [cytosol] => leukotriene E4 [extracellular]

1746. (reversible)
   leukotriene E4 [extracellular] => leukotriene E4 [cytosol]

1747. HMR_3959
   O2- [cytosol] => O2- [extracellular]

1748. (reversible)
   O2- [extracellular] => O2- [cytosol]

1749. HMR_4249
   xanthurenate [cytosol] => xanthurenate [extracellular]

1750. (reversible)
   xanthurenate [extracellular] => xanthurenate [cytosol]

1751. HMR_4321
   fructose [cytosol] => fructose [extracellular]
   Genes: SLC2A9 or SLC2A11 or SLC2A8 or SLC2A2

1752. HMR_8872
   fructose [extracellular] + Na+ [extracellular] => fructose [cytosol] + Na+ [cytosol]
   Genes: SLC5A9

1753. (reversible)
   fructose [extracellular] => fructose [cytosol]
   Genes: SLC2A9 or SLC2A11 or SLC2A8 or SLC2A2

1754. HMR_4858
   galactose [cytosol] => galactose [extracellular]
   Genes: SLC2A3 or SLC2A1 or SLC2A8 or SLC2A2 or SLC2A10

1755. HMR_8876
   galactose [extracellular] + Na+ [extracellular] => galactose [cytosol] + Na+ [cytosol]
   Genes: SLC5A9

1756. (reversible)
   galactose [extracellular] => galactose [cytosol]
   Genes: SLC2A3 or SLC2A1 or SLC2A8 or SLC2A2 or SLC2A10

1757. HMR_4861
   inositol [cytosol] => inositol [extracellular]
   Genes: SLC2A13

1758. HMR_8911
   inositol [extracellular] + Na+ [extracellular] => inositol [cytosol] + Na+ [cytosol]
   Genes: SLC5A3

1759. HMR_8912
   inositol [extracellular] + 2 Na+ [extracellular] => inositol [cytosol] + 2 Na+ [cytosol]
   Genes: SLC5A11 or SLC5A3

1760. HMR_9611
   H+ [extracellular] + inositol [extracellular] => H+ [cytosol] + inositol [cytosol]
   Genes: SLC2A13

1761. (reversible)
   inositol [extracellular] => inositol [cytosol]
   Genes: SLC2A13

1762. HMR_4931
   cystine [extracellular] + glutamate [cytosol] => cystine [cytosol] + glutamate [extracellular]
   Genes: SLC7A11 or SLC3A2

1763. HMR_4932
   glutamate [extracellular] + H+ [extracellular] + K+ [cytosol] + 3 Na+ [extracellular] => glutamate [cytosol] + H+ [cytosol] + K+ [extracellular] + 3 Na+ [cytosol]
   Genes: SLC1A2

1764. HMR_5330
   glutamate [extracellular] + Na+ [extracellular] => glutamate [cytosol] + Na+ [cytosol]
   Genes: SLC1A2 or SLC25A20

1765. HMR_4947
   UTP [cytosol] => UTP [extracellular]

1766. (reversible)
   UTP [extracellular] => UTP [cytosol]

1767. HMR_4954
   choline [cytosol] => choline [extracellular]
   Genes: SLC44A1 or SLC44A2 or SLC44A5 or SLC44A3 or SLC22A5 or SLC44A4

1768. (reversible)
   choline [extracellular] => choline [cytosol]
   Genes: SLC44A1 or SLC44A2 or SLC44A5 or SLC44A3 or SLC22A5 or SLC44A4

1769. HMR_4973
   mannose [cytosol] => mannose [extracellular]
   Genes: SLC2A3 or SLC2A1 or SLC2A2

1770. HMR_4975
   mannose [extracellular] + Na+ [extracellular] => mannose [cytosol] + Na+ [cytosol]
   Genes: SLC5A9

1771. (reversible)
   mannose [extracellular] => mannose [cytosol]
   Genes: SLC2A3 or SLC2A1 or SLC2A2

1772. HMR_4994
   spermidine [cytosol] => spermidine [extracellular]
   Genes: SLC22A1

1773. (reversible)
   spermidine [extracellular] => spermidine [cytosol]
   Genes: SLC22A1

1774. HMR_4999
   histamine [cytosol] => histamine [extracellular]
   Genes: SLC22A3

1775. (reversible)
   histamine [extracellular] => histamine [cytosol]
   Genes: SLC22A3

1776. HMR_7633
   2 ATP [cytosol] + 2 H2O [cytosol] + 3 histamine [cytosol] => 2 ADP [cytosol] + 3 histamine [extracellular] + 2 Pi [cytosol]
   Genes: SLC18A2

1777. HMR_5000
   ethanol [cytosol] => ethanol [extracellular]

1778. (reversible)
   ethanol [extracellular] => ethanol [cytosol]

1779. HMR_5003
   cytidine [cytosol] => cytidine [extracellular]
   Genes: SLC29A1

1780. (reversible)
   cytidine [extracellular] => cytidine [cytosol]
   Genes: SLC29A1

1781. HMR_5008
   deoxyuridine [cytosol] => deoxyuridine [extracellular]
   Genes: SLC29A1

1782. (reversible)
   deoxyuridine [extracellular] => deoxyuridine [cytosol]
   Genes: SLC29A1

1783. HMR_5010
   pyridoxamine [cytosol] => pyridoxamine [extracellular]

1784. (reversible)
   pyridoxamine [extracellular] => pyridoxamine [cytosol]

1785. HMR_5029
   glucose [cytosol] => glucose [extracellular]
   Genes: SLC2A3 or SLC2A9 or SLC2A1 or SLC2A11 or SLC2A8 or SLC5A2 or SLC2A6 or SLC2A2 or SLC2A14 or SLC2A4 or SLC2A10

1786. HMR_5450
   glucose [extracellular] + Na+ [extracellular] => glucose [cytosol] + Na+ [cytosol]
   Genes: SLC5A9 or SLC5A2 or SLC5A11

1787. (reversible)
   glucose [extracellular] => glucose [cytosol]
   Genes: SLC2A3 or SLC2A9 or SLC2A1 or SLC2A11 or SLC2A8 or SLC5A2 or SLC2A6 or SLC2A2 or SLC2A14 or SLC2A4 or SLC2A10

1788. HMR_5032
   adenosine [cytosol] => adenosine [extracellular]
   Genes: SLC29A1 or SLC29A4

1789. (reversible)
   adenosine [extracellular] => adenosine [cytosol]
   Genes: SLC29A1 or SLC29A4

1790. (No1)
   adenosine [cytosol] + inosine [extracellular] + 6.6138e-11 prot_P49327 [extracellular] => adenosine [extracellular] + inosine [cytosol]
   Genes: FASN

1791. (reversible) (No1)
   adenosine [extracellular] + inosine [cytosol] + 6.6138e-11 prot_P49327 [extracellular] => adenosine [cytosol] + inosine [extracellular]
   Genes: FASN

1792. (reversible)
   inosine [extracellular] => inosine [cytosol]
   Genes: SLC29A1

1793. HMR_5042
   inosine [cytosol] => inosine [extracellular]
   Genes: SLC29A1

1794. HMR_5034
   thymidine [cytosol] => thymidine [extracellular]
   Genes: SLC29A1

1795. (reversible)
   thymidine [extracellular] => thymidine [cytosol]
   Genes: SLC29A1

1796. HMR_5035
   uridine [cytosol] => uridine [extracellular]
   Genes: SLC29A1

1797. (reversible)
   uridine [extracellular] => uridine [cytosol]
   Genes: SLC29A1

1798. HMR_5037
   guanosine [cytosol] => guanosine [extracellular]
   Genes: SLC29A1

1799. (reversible)
   guanosine [extracellular] => guanosine [cytosol]
   Genes: SLC29A1

1800. HMR_5198
   albumin [cytosol] => albumin [extracellular]

1801. (reversible)
   albumin [extracellular] => albumin [cytosol]

1802. HMR_5296
   methanol [cytosol] => methanol [extracellular]

1803. (reversible)
   methanol [extracellular] => methanol [cytosol]

1804. HMR_5446
   ATP [cytosol] + H2O [cytosol] + urate [cytosol] => ADP [cytosol] + Pi [cytosol] + urate [extracellular]
   Genes: ABCC4

1805. HMR_9198
   urate [extracellular] => urate [cytosol]
   Genes: SLC2A9

1806. HMR_5987
   Fe2+ [extracellular] + H+ [extracellular] => Fe2+ [cytosol] + H+ [cytosol]
   Genes: SLC11A2 or SLC40A1

1807. HMR_9197
   Fe2+ [cytosol] => Fe2+ [extracellular]
   Genes: SLC40A1

1808. HMR_5989
   H+ [extracellular] + zinc [extracellular] => H+ [cytosol] + zinc [cytosol]
   Genes: SLC7A6 or SLC39A14 or SLC11A2 or SLC39A8 or SLC39A5 or SLC39A6 or SLC39A3 or SLC39A1 or SLC39A4 or SLC39A10

1809. HMR_6370
   zinc [cytosol] => zinc [extracellular]
   Genes: SLC30A1

1810. HMR_6254
   leukotriene A4 [cytosol] => leukotriene A4 [extracellular]

1811. (reversible)
   leukotriene A4 [extracellular] => leukotriene A4 [cytosol]

1812. HMR_6257
   reverse triiodthyronine [cytosol] => reverse triiodthyronine [extracellular]
   Genes: SLCO4A1

1813. (reversible)
   reverse triiodthyronine [extracellular] => reverse triiodthyronine [cytosol]
   Genes: SLCO4A1

1814. HMR_6366
   deoxyguanosine [cytosol] => deoxyguanosine [extracellular]
   Genes: SLC29A1

1815. (reversible)
   deoxyguanosine [extracellular] => deoxyguanosine [cytosol]
   Genes: SLC29A1

1816. HMR_6367
   deoxyadenosine [cytosol] => deoxyadenosine [extracellular]
   Genes: SLC29A1

1817. (reversible)
   deoxyadenosine [extracellular] => deoxyadenosine [cytosol]
   Genes: SLC29A1

1818. HMR_6368
   deoxycytidine [cytosol] => deoxycytidine [extracellular]
   Genes: SLC29A1

1819. (reversible)
   deoxycytidine [extracellular] => deoxycytidine [cytosol]
   Genes: SLC29A1

1820. HMR_6424
   alpha-tocotrienol [cytosol] => alpha-tocotrienol [extracellular]

1821. (reversible)
   alpha-tocotrienol [extracellular] => alpha-tocotrienol [cytosol]

1822. HMR_6462
   gamma-tocopherol [cytosol] => gamma-tocopherol [extracellular]

1823. (reversible)
   gamma-tocopherol [extracellular] => gamma-tocopherol [cytosol]

1824. HMR_6474
   alpha-tocopherol [cytosol] => alpha-tocopherol [extracellular]

1825. (reversible)
   alpha-tocopherol [extracellular] => alpha-tocopherol [cytosol]

1826. HMR_6505
   riboflavin [cytosol] => riboflavin [extracellular]

1827. (reversible)
   riboflavin [extracellular] => riboflavin [cytosol]

1828. HMR_6516
   hydrogen-cyanide [cytosol] => hydrogen-cyanide [extracellular]

1829. (reversible)
   hydrogen-cyanide [extracellular] => hydrogen-cyanide [cytosol]

1830. HMR_7635
   3 adrenaline [cytosol] + 2 ATP [cytosol] + 2 H2O [cytosol] => 2 ADP [cytosol] + 3 adrenaline [extracellular] + 2 Pi [cytosol]
   Genes: SLC18A2

1831. (reversible)
   adrenaline [extracellular] => adrenaline [cytosol]
   Genes: SLC29A4

1832. HMR_9192
   adrenaline [cytosol] => adrenaline [extracellular]
   Genes: SLC29A4

1833. HMR_7690
   PNP [cytosol] => PNP [extracellular]

1834. (reversible)
   PNP [extracellular] => PNP [cytosol]

1835. HMR_7735
   heme [cytosol] => heme [extracellular]
   Genes: SLC46A1

1836. (reversible)
   heme [extracellular] => heme [cytosol]
   Genes: SLC46A1

1837. HMR_7896
   ethanolamine [cytosol] => ethanolamine [extracellular]

1838. (reversible)
   ethanolamine [extracellular] => ethanolamine [cytosol]

1839. HMR 7898
   ITP [cytosol] => ITP [extracellular]

1840. (reversible)
   ITP [extracellular] => ITP [cytosol]

1841. HMR 7900
   dITP [cytosol] => dITP [extracellular]

1842. (reversible)
   dITP [extracellular] => dITP [cytosol]

1843. HMR_7905
   ADP-ribose [cytosol] => ADP-ribose [extracellular]

1844. (reversible)
   ADP-ribose [extracellular] => ADP-ribose [cytosol]

1845. HMR_7994
   vitamin D2 [cytosol] => vitamin D2 [extracellular]

1846. (reversible)
   vitamin D2 [extracellular] => vitamin D2 [cytosol]

1847. HMR_8057
   ebastine [cytosol] => ebastine [extracellular]

1848. (reversible)
   ebastine [extracellular] => ebastine [cytosol]

1849. HMR_8081
   L-dopa [cytosol] => L-dopa [extracellular]
   Genes: SLC16A10

1850. (reversible)
   L-dopa [extracellular] => L-dopa [cytosol]
   Genes: SLC16A10

1851. HMR_8225
   acetyl-CoA [cytosol] => acetyl-CoA [Golgi apparatus]
   Genes: SLC33A1

1852. (reversible)
   acetyl-CoA [Golgi apparatus] => acetyl-CoA [cytosol]
   Genes: SLC33A1

1853. HMR_8340
   L-arabinose [cytosol] => L-arabinose [extracellular]

1854. (reversible)
   L-arabinose [extracellular] => L-arabinose [cytosol]

1855. HMR 8374
   chitin-component [cytosol] => chitin-component [extracellular]

1856. (reversible)
   chitin-component [extracellular] => chitin-component [cytosol]

1857. HMR 8567
   maltodecaose [cytosol] => maltodecaose [extracellular]

1858. (reversible)
   maltodecaose [extracellular] => maltodecaose [cytosol]

1859. HMR_8586
   maltose [cytosol] => maltose [extracellular]
   Genes: SLC2A3

1860. (reversible)
   maltose [extracellular] => maltose [cytosol]
   Genes: SLC2A3

1861. HMR_8676
   L-carnitine [cytosol] => L-carnitine [extracellular]
   Genes: SLC22A5

1862. HMR_8677
   L-carnitine [extracellular] + Na+ [extracellular] => L-carnitine [cytosol] + Na+ [cytosol]
   Genes: SLC22A5

1863. (reversible)
   L-carnitine [extracellular] => L-carnitine [cytosol]
   Genes: SLC22A5

1864. HMR_8678
   cortisol [cytosol] => cortisol [extracellular]

1865. (reversible)
   cortisol [extracellular] => cortisol [cytosol]

1866. HMR_8846
   dehydroascorbic acid [cytosol] => dehydroascorbic acid [extracellular]
   Genes: SLC2A3 or SLC2A1 or SLC2A4

1867. (reversible)
   dehydroascorbic acid [extracellular] => dehydroascorbic acid [cytosol]
   Genes: SLC2A3 or SLC2A1 or SLC2A4

1868. HMR_8867
   D-xylose [cytosol] => D-xylose [extracellular]
   Genes: SLC2A3

1869. (reversible)
   D-xylose [extracellular] => D-xylose [cytosol]
   Genes: SLC2A3

1870. HMR_8878
   globoside [cytosol] => globoside [extracellular]

1871. (reversible)
   globoside [extracellular] => globoside [cytosol]

1872. HMR_8901
   GQ1b [cytosol] => GQ1b [extracellular]

1873. (reversible)
   GQ1b [extracellular] => GQ1b [cytosol]

1874. HMR_9173
   XTP [cytosol] => XTP [extracellular]

1875. (reversible)
   XTP [extracellular] => XTP [cytosol]

1876. HMR 9176
   estriol [cytosol] => estriol [extracellular]

1877. (reversible)
   estriol [extracellular] => estriol [cytosol]

1878. HMR 9178
   etiocholanolone [cytosol] => etiocholanolone [extracellular]

1879. (reversible)
   etiocholanolone [extracellular] => etiocholanolone [cytosol]

1880. HMR_9183
   ADP-glucose [cytosol] => ADP-glucose [extracellular]

1881. (reversible)
   ADP-glucose [extracellular] => ADP-glucose [cytosol]

1882. HMR 9184
   ADP-mannose [cytosol] => ADP-mannose [extracellular]

1883. (reversible)
   ADP-mannose [extracellular] => ADP-mannose [cytosol]

1884. HMR 9185
   D-ribulose [cytosol] => D-ribulose [extracellular]

1885. (reversible)
   D-ribulose [extracellular] => D-ribulose [cytosol]

1886. HMR_9643
   G00040 [cytosol] => G00040 [extracellular]

1887. (reversible)
   G00040 [extracellular] => G00040 [cytosol]

1888. HMR_9731
   glycophosphatidylinositol-(GPI)-anchored-protein-precursor [cytosol] => glycophosphatidylinositol-(GPI)-anchored-protein-precursor [extracellular]

1889. (reversible)
   glycophosphatidylinositol-(GPI)-anchored-protein-precursor [extracellular] => glycophosphatidylinositol-(GPI)-anchored-protein-precursor [cytosol]

1890. HMR_4312
   D-glucitol [cytosol] => D-glucitol [extracellular]
   Genes: ARCN1 or COPE or COPA or COPB1 or COPG2 or COPG1 or COPB2

1891. (reversible)
   D-glucitol [extracellular] => D-glucitol [cytosol]
   Genes: ARCN1 or COPE or COPA or COPB1 or COPG2 or COPG1 or COPB2

1892. (arm)
   valeric acid => pmet_HMR_0164  (extracellular)
   Genes: FABP3 or SLC27A1 or CD36 or SLC27A3 or FABP1 or FABP5 or SLC27A4 or FABP4

1893. (No1)
   4.6296e-05 prot_P05413 [extracellular] + pmet_HMR_0164 [extracellular] => valeric acid [cytosol]
   Genes: FABP3

1894. (reversible) (arm)
   valeric acid => pmet_HMR_0164_REV  (cytosol)
   Genes: FABP3 or SLC27A1 or CD36 or SLC27A3 or FABP1 or FABP5 or SLC27A4 or FABP4

1895. (reversible) (No1)
   4.6296e-05 prot_P05413 [extracellular] + pmet_HMR_0164_REV [cytosol] => valeric acid [extracellular]
   Genes: FABP3

1896. (reversible) (No2)
   4.6296e-05 prot_Q6PCB7 [extracellular] + pmet_HMR_0164_REV [cytosol] => valeric acid [extracellular]
   Genes: SLC27A1

1897. (reversible) (No3)
   4.6296e-05 prot_P16671 [extracellular] + pmet_HMR_0164_REV [cytosol] => valeric acid [extracellular]
   Genes: CD36

1898. (reversible) (No4)
   4.6296e-05 prot_Q5K4L6 [extracellular] + pmet_HMR_0164_REV [cytosol] => valeric acid [extracellular]
   Genes: SLC27A3

1899. (reversible) (No5)
   4.6296e-05 prot_P07148 [extracellular] + pmet_HMR_0164_REV [cytosol] => valeric acid [extracellular]
   Genes: FABP1

1900. (reversible) (No6)
   4.6296e-05 prot_Q01469 [extracellular] + pmet_HMR_0164_REV [cytosol] => valeric acid [extracellular]
   Genes: FABP5

1901. (reversible) (No7)
   4.6296e-05 prot_Q6P1M0 [extracellular] + pmet_HMR_0164_REV [cytosol] => valeric acid [extracellular]
   Genes: SLC27A4

1902. (reversible) (No8)
   4.6296e-05 prot_P15090 [extracellular] + pmet_HMR_0164_REV [cytosol] => valeric acid [extracellular]
   Genes: FABP4

1903. (No2)
   4.6296e-05 prot_Q6PCB7 [extracellular] + pmet_HMR_0164 [extracellular] => valeric acid [cytosol]
   Genes: SLC27A1

1904. (No3)
   4.6296e-05 prot_P16671 [extracellular] + pmet_HMR_0164 [extracellular] => valeric acid [cytosol]
   Genes: CD36

1905. (No4)
   4.6296e-05 prot_Q5K4L6 [extracellular] + pmet_HMR_0164 [extracellular] => valeric acid [cytosol]
   Genes: SLC27A3

1906. (No5)
   4.6296e-05 prot_P07148 [extracellular] + pmet_HMR_0164 [extracellular] => valeric acid [cytosol]
   Genes: FABP1

1907. (No6)
   4.6296e-05 prot_Q01469 [extracellular] + pmet_HMR_0164 [extracellular] => valeric acid [cytosol]
   Genes: FABP5

1908. (No7)
   4.6296e-05 prot_Q6P1M0 [extracellular] + pmet_HMR_0164 [extracellular] => valeric acid [cytosol]
   Genes: SLC27A4

1909. (No8)
   4.6296e-05 prot_P15090 [extracellular] + pmet_HMR_0164 [extracellular] => valeric acid [cytosol]
   Genes: FABP4

1910. (arm)
   hexanoic acid => pmet_HMR_0167  (extracellular)
   Genes: FABP3 or SLC27A1 or CD36 or SLC27A3 or FABP1 or FABP5 or SLC27A4 or FABP4

1911. (No1)
   4.6296e-05 prot_P05413 [extracellular] + pmet_HMR_0167 [extracellular] => hexanoic acid [cytosol]
   Genes: FABP3

1912. (reversible) (arm)
   hexanoic acid => pmet_HMR_0167_REV  (cytosol)
   Genes: FABP3 or SLC27A1 or CD36 or SLC27A3 or FABP1 or FABP5 or SLC27A4 or FABP4

1913. (reversible) (No1)
   4.6296e-05 prot_P05413 [extracellular] + pmet_HMR_0167_REV [cytosol] => hexanoic acid [extracellular]
   Genes: FABP3

1914. (reversible) (No2)
   4.6296e-05 prot_Q6PCB7 [extracellular] + pmet_HMR_0167_REV [cytosol] => hexanoic acid [extracellular]
   Genes: SLC27A1

1915. (reversible) (No3)
   4.6296e-05 prot_P16671 [extracellular] + pmet_HMR_0167_REV [cytosol] => hexanoic acid [extracellular]
   Genes: CD36

1916. (reversible) (No4)
   4.6296e-05 prot_Q5K4L6 [extracellular] + pmet_HMR_0167_REV [cytosol] => hexanoic acid [extracellular]
   Genes: SLC27A3

1917. (reversible) (No5)
   4.6296e-05 prot_P07148 [extracellular] + pmet_HMR_0167_REV [cytosol] => hexanoic acid [extracellular]
   Genes: FABP1

1918. (reversible) (No6)
   4.6296e-05 prot_Q01469 [extracellular] + pmet_HMR_0167_REV [cytosol] => hexanoic acid [extracellular]
   Genes: FABP5

1919. (reversible) (No7)
   4.6296e-05 prot_Q6P1M0 [extracellular] + pmet_HMR_0167_REV [cytosol] => hexanoic acid [extracellular]
   Genes: SLC27A4

1920. (reversible) (No8)
   4.6296e-05 prot_P15090 [extracellular] + pmet_HMR_0167_REV [cytosol] => hexanoic acid [extracellular]
   Genes: FABP4

1921. (No2)
   4.6296e-05 prot_Q6PCB7 [extracellular] + pmet_HMR_0167 [extracellular] => hexanoic acid [cytosol]
   Genes: SLC27A1

1922. (No3)
   4.6296e-05 prot_P16671 [extracellular] + pmet_HMR_0167 [extracellular] => hexanoic acid [cytosol]
   Genes: CD36

1923. (No4)
   4.6296e-05 prot_Q5K4L6 [extracellular] + pmet_HMR_0167 [extracellular] => hexanoic acid [cytosol]
   Genes: SLC27A3

1924. (No5)
   4.6296e-05 prot_P07148 [extracellular] + pmet_HMR_0167 [extracellular] => hexanoic acid [cytosol]
   Genes: FABP1

1925. (No6)
   4.6296e-05 prot_Q01469 [extracellular] + pmet_HMR_0167 [extracellular] => hexanoic acid [cytosol]
   Genes: FABP5

1926. (No7)
   4.6296e-05 prot_Q6P1M0 [extracellular] + pmet_HMR_0167 [extracellular] => hexanoic acid [cytosol]
   Genes: SLC27A4

1927. (No8)
   4.6296e-05 prot_P15090 [extracellular] + pmet_HMR_0167 [extracellular] => hexanoic acid [cytosol]
   Genes: FABP4

1928. (arm)
   heptylic acid => pmet_HMR_0170  (extracellular)
   Genes: FABP3 or SLC27A1 or CD36 or SLC27A3 or FABP1 or FABP5 or SLC27A4 or FABP4

1929. (No1)
   4.6296e-05 prot_P05413 [extracellular] + pmet_HMR_0170 [extracellular] => heptylic acid [cytosol]
   Genes: FABP3

1930. (reversible) (arm)
   heptylic acid => pmet_HMR_0170_REV  (cytosol)
   Genes: FABP3 or SLC27A1 or CD36 or SLC27A3 or FABP1 or FABP5 or SLC27A4 or FABP4

1931. (reversible) (No1)
   4.6296e-05 prot_P05413 [extracellular] + pmet_HMR_0170_REV [cytosol] => heptylic acid [extracellular]
   Genes: FABP3

1932. (reversible) (No2)
   4.6296e-05 prot_Q6PCB7 [extracellular] + pmet_HMR_0170_REV [cytosol] => heptylic acid [extracellular]
   Genes: SLC27A1

1933. (reversible) (No3)
   4.6296e-05 prot_P16671 [extracellular] + pmet_HMR_0170_REV [cytosol] => heptylic acid [extracellular]
   Genes: CD36

1934. (reversible) (No4)
   4.6296e-05 prot_Q5K4L6 [extracellular] + pmet_HMR_0170_REV [cytosol] => heptylic acid [extracellular]
   Genes: SLC27A3

1935. (reversible) (No5)
   4.6296e-05 prot_P07148 [extracellular] + pmet_HMR_0170_REV [cytosol] => heptylic acid [extracellular]
   Genes: FABP1

1936. (reversible) (No6)
   4.6296e-05 prot_Q01469 [extracellular] + pmet_HMR_0170_REV [cytosol] => heptylic acid [extracellular]
   Genes: FABP5

1937. (reversible) (No7)
   4.6296e-05 prot_Q6P1M0 [extracellular] + pmet_HMR_0170_REV [cytosol] => heptylic acid [extracellular]
   Genes: SLC27A4

1938. (reversible) (No8)
   4.6296e-05 prot_P15090 [extracellular] + pmet_HMR_0170_REV [cytosol] => heptylic acid [extracellular]
   Genes: FABP4

1939. (No2)
   4.6296e-05 prot_Q6PCB7 [extracellular] + pmet_HMR_0170 [extracellular] => heptylic acid [cytosol]
   Genes: SLC27A1

1940. (No3)
   4.6296e-05 prot_P16671 [extracellular] + pmet_HMR_0170 [extracellular] => heptylic acid [cytosol]
   Genes: CD36

1941. (No4)
   4.6296e-05 prot_Q5K4L6 [extracellular] + pmet_HMR_0170 [extracellular] => heptylic acid [cytosol]
   Genes: SLC27A3

1942. (No5)
   4.6296e-05 prot_P07148 [extracellular] + pmet_HMR_0170 [extracellular] => heptylic acid [cytosol]
   Genes: FABP1

1943. (No6)
   4.6296e-05 prot_Q01469 [extracellular] + pmet_HMR_0170 [extracellular] => heptylic acid [cytosol]
   Genes: FABP5

1944. (No7)
   4.6296e-05 prot_Q6P1M0 [extracellular] + pmet_HMR_0170 [extracellular] => heptylic acid [cytosol]
   Genes: SLC27A4

1945. (No8)
   4.6296e-05 prot_P15090 [extracellular] + pmet_HMR_0170 [extracellular] => heptylic acid [cytosol]
   Genes: FABP4

1946. (arm)
   octanoic acid => pmet_HMR_0173  (extracellular)
   Genes: FABP3 or SLC27A1 or CD36 or SLC27A3 or FABP1 or FABP5 or SLC27A4 or FABP4

1947. (No1)
   4.6296e-05 prot_P05413 [extracellular] + pmet_HMR_0173 [extracellular] => octanoic acid [cytosol]
   Genes: FABP3

1948. (reversible) (arm)
   octanoic acid => pmet_HMR_0173_REV  (cytosol)
   Genes: FABP3 or SLC27A1 or CD36 or SLC27A3 or FABP1 or FABP5 or SLC27A4 or FABP4

1949. (reversible) (No1)
   4.6296e-05 prot_P05413 [extracellular] + pmet_HMR_0173_REV [cytosol] => octanoic acid [extracellular]
   Genes: FABP3

1950. (reversible) (No2)
   4.6296e-05 prot_Q6PCB7 [extracellular] + pmet_HMR_0173_REV [cytosol] => octanoic acid [extracellular]
   Genes: SLC27A1

1951. (reversible) (No3)
   4.6296e-05 prot_P16671 [extracellular] + pmet_HMR_0173_REV [cytosol] => octanoic acid [extracellular]
   Genes: CD36

1952. (reversible) (No4)
   4.6296e-05 prot_Q5K4L6 [extracellular] + pmet_HMR_0173_REV [cytosol] => octanoic acid [extracellular]
   Genes: SLC27A3

1953. (reversible) (No5)
   4.6296e-05 prot_P07148 [extracellular] + pmet_HMR_0173_REV [cytosol] => octanoic acid [extracellular]
   Genes: FABP1

1954. (reversible) (No6)
   4.6296e-05 prot_Q01469 [extracellular] + pmet_HMR_0173_REV [cytosol] => octanoic acid [extracellular]
   Genes: FABP5

1955. (reversible) (No7)
   4.6296e-05 prot_Q6P1M0 [extracellular] + pmet_HMR_0173_REV [cytosol] => octanoic acid [extracellular]
   Genes: SLC27A4

1956. (reversible) (No8)
   4.6296e-05 prot_P15090 [extracellular] + pmet_HMR_0173_REV [cytosol] => octanoic acid [extracellular]
   Genes: FABP4

1957. (No2)
   4.6296e-05 prot_Q6PCB7 [extracellular] + pmet_HMR_0173 [extracellular] => octanoic acid [cytosol]
   Genes: SLC27A1

1958. (No3)
   4.6296e-05 prot_P16671 [extracellular] + pmet_HMR_0173 [extracellular] => octanoic acid [cytosol]
   Genes: CD36

1959. (No4)
   4.6296e-05 prot_Q5K4L6 [extracellular] + pmet_HMR_0173 [extracellular] => octanoic acid [cytosol]
   Genes: SLC27A3

1960. (No5)
   4.6296e-05 prot_P07148 [extracellular] + pmet_HMR_0173 [extracellular] => octanoic acid [cytosol]
   Genes: FABP1

1961. (No6)
   4.6296e-05 prot_Q01469 [extracellular] + pmet_HMR_0173 [extracellular] => octanoic acid [cytosol]
   Genes: FABP5

1962. (No7)
   4.6296e-05 prot_Q6P1M0 [extracellular] + pmet_HMR_0173 [extracellular] => octanoic acid [cytosol]
   Genes: SLC27A4

1963. (No8)
   4.6296e-05 prot_P15090 [extracellular] + pmet_HMR_0173 [extracellular] => octanoic acid [cytosol]
   Genes: FABP4

1964. (arm)
   nonanoic acid => pmet_HMR_0176  (extracellular)
   Genes: FABP3 or SLC27A1 or CD36 or SLC27A3 or FABP1 or FABP5 or SLC27A4 or FABP4

1965. (No1)
   4.6296e-05 prot_P05413 [extracellular] + pmet_HMR_0176 [extracellular] => nonanoic acid [cytosol]
   Genes: FABP3

1966. (reversible) (arm)
   nonanoic acid => pmet_HMR_0176_REV  (cytosol)
   Genes: FABP3 or SLC27A1 or CD36 or SLC27A3 or FABP1 or FABP5 or SLC27A4 or FABP4

1967. (reversible) (No1)
   4.6296e-05 prot_P05413 [extracellular] + pmet_HMR_0176_REV [cytosol] => nonanoic acid [extracellular]
   Genes: FABP3

1968. (reversible) (No2)
   4.6296e-05 prot_Q6PCB7 [extracellular] + pmet_HMR_0176_REV [cytosol] => nonanoic acid [extracellular]
   Genes: SLC27A1

1969. (reversible) (No3)
   4.6296e-05 prot_P16671 [extracellular] + pmet_HMR_0176_REV [cytosol] => nonanoic acid [extracellular]
   Genes: CD36

1970. (reversible) (No4)
   4.6296e-05 prot_Q5K4L6 [extracellular] + pmet_HMR_0176_REV [cytosol] => nonanoic acid [extracellular]
   Genes: SLC27A3

1971. (reversible) (No5)
   4.6296e-05 prot_P07148 [extracellular] + pmet_HMR_0176_REV [cytosol] => nonanoic acid [extracellular]
   Genes: FABP1

1972. (reversible) (No6)
   4.6296e-05 prot_Q01469 [extracellular] + pmet_HMR_0176_REV [cytosol] => nonanoic acid [extracellular]
   Genes: FABP5

1973. (reversible) (No7)
   4.6296e-05 prot_Q6P1M0 [extracellular] + pmet_HMR_0176_REV [cytosol] => nonanoic acid [extracellular]
   Genes: SLC27A4

1974. (reversible) (No8)
   4.6296e-05 prot_P15090 [extracellular] + pmet_HMR_0176_REV [cytosol] => nonanoic acid [extracellular]
   Genes: FABP4

1975. (No2)
   4.6296e-05 prot_Q6PCB7 [extracellular] + pmet_HMR_0176 [extracellular] => nonanoic acid [cytosol]
   Genes: SLC27A1

1976. (No3)
   4.6296e-05 prot_P16671 [extracellular] + pmet_HMR_0176 [extracellular] => nonanoic acid [cytosol]
   Genes: CD36

1977. (No4)
   4.6296e-05 prot_Q5K4L6 [extracellular] + pmet_HMR_0176 [extracellular] => nonanoic acid [cytosol]
   Genes: SLC27A3

1978. (No5)
   4.6296e-05 prot_P07148 [extracellular] + pmet_HMR_0176 [extracellular] => nonanoic acid [cytosol]
   Genes: FABP1

1979. (No6)
   4.6296e-05 prot_Q01469 [extracellular] + pmet_HMR_0176 [extracellular] => nonanoic acid [cytosol]
   Genes: FABP5

1980. (No7)
   4.6296e-05 prot_Q6P1M0 [extracellular] + pmet_HMR_0176 [extracellular] => nonanoic acid [cytosol]
   Genes: SLC27A4

1981. (No8)
   4.6296e-05 prot_P15090 [extracellular] + pmet_HMR_0176 [extracellular] => nonanoic acid [cytosol]
   Genes: FABP4

1982. (arm)
   decanoic acid => pmet_HMR_0179  (extracellular)
   Genes: FABP3 or SLC27A1 or CD36 or SLC27A3 or FABP1 or FABP5 or SLC27A4 or FABP4

1983. (No1)
   4.6296e-05 prot_P05413 [extracellular] + pmet_HMR_0179 [extracellular] => decanoic acid [cytosol]
   Genes: FABP3

1984. (reversible) (arm)
   decanoic acid => pmet_HMR_0179_REV  (cytosol)
   Genes: FABP3 or SLC27A1 or CD36 or SLC27A3 or FABP1 or FABP5 or SLC27A4 or FABP4

1985. (reversible) (No1)
   4.6296e-05 prot_P05413 [extracellular] + pmet_HMR_0179_REV [cytosol] => decanoic acid [extracellular]
   Genes: FABP3

1986. (reversible) (No2)
   4.6296e-05 prot_Q6PCB7 [extracellular] + pmet_HMR_0179_REV [cytosol] => decanoic acid [extracellular]
   Genes: SLC27A1

1987. (reversible) (No3)
   4.6296e-05 prot_P16671 [extracellular] + pmet_HMR_0179_REV [cytosol] => decanoic acid [extracellular]
   Genes: CD36

1988. (reversible) (No4)
   4.6296e-05 prot_Q5K4L6 [extracellular] + pmet_HMR_0179_REV [cytosol] => decanoic acid [extracellular]
   Genes: SLC27A3

1989. (reversible) (No5)
   4.6296e-05 prot_P07148 [extracellular] + pmet_HMR_0179_REV [cytosol] => decanoic acid [extracellular]
   Genes: FABP1

1990. (reversible) (No6)
   4.6296e-05 prot_Q01469 [extracellular] + pmet_HMR_0179_REV [cytosol] => decanoic acid [extracellular]
   Genes: FABP5

1991. (reversible) (No7)
   4.6296e-05 prot_Q6P1M0 [extracellular] + pmet_HMR_0179_REV [cytosol] => decanoic acid [extracellular]
   Genes: SLC27A4

1992. (reversible) (No8)
   4.6296e-05 prot_P15090 [extracellular] + pmet_HMR_0179_REV [cytosol] => decanoic acid [extracellular]
   Genes: FABP4

1993. (No2)
   4.6296e-05 prot_Q6PCB7 [extracellular] + pmet_HMR_0179 [extracellular] => decanoic acid [cytosol]
   Genes: SLC27A1

1994. (No3)
   4.6296e-05 prot_P16671 [extracellular] + pmet_HMR_0179 [extracellular] => decanoic acid [cytosol]
   Genes: CD36

1995. (No4)
   4.6296e-05 prot_Q5K4L6 [extracellular] + pmet_HMR_0179 [extracellular] => decanoic acid [cytosol]
   Genes: SLC27A3

1996. (No5)
   4.6296e-05 prot_P07148 [extracellular] + pmet_HMR_0179 [extracellular] => decanoic acid [cytosol]
   Genes: FABP1

1997. (No6)
   4.6296e-05 prot_Q01469 [extracellular] + pmet_HMR_0179 [extracellular] => decanoic acid [cytosol]
   Genes: FABP5

1998. (No7)
   4.6296e-05 prot_Q6P1M0 [extracellular] + pmet_HMR_0179 [extracellular] => decanoic acid [cytosol]
   Genes: SLC27A4

1999. (No8)
   4.6296e-05 prot_P15090 [extracellular] + pmet_HMR_0179 [extracellular] => decanoic acid [cytosol]
   Genes: FABP4

2000. (arm)
   undecylic acid => pmet_HMR_0183  (extracellular)
   Genes: FABP3 or SLC27A1 or CD36 or SLC27A3 or FABP1 or FABP5 or SLC27A4 or FABP4

2001. (No1)
   4.6296e-05 prot_P05413 [extracellular] + pmet_HMR_0183 [extracellular] => undecylic acid [cytosol]
   Genes: FABP3

2002. (reversible) (arm)
   undecylic acid => pmet_HMR_0183_REV  (cytosol)
   Genes: FABP3 or SLC27A1 or CD36 or SLC27A3 or FABP1 or FABP5 or SLC27A4 or FABP4

2003. (reversible) (No1)
   4.6296e-05 prot_P05413 [extracellular] + pmet_HMR_0183_REV [cytosol] => undecylic acid [extracellular]
   Genes: FABP3

2004. (reversible) (No2)
   4.6296e-05 prot_Q6PCB7 [extracellular] + pmet_HMR_0183_REV [cytosol] => undecylic acid [extracellular]
   Genes: SLC27A1

2005. (reversible) (No3)
   4.6296e-05 prot_P16671 [extracellular] + pmet_HMR_0183_REV [cytosol] => undecylic acid [extracellular]
   Genes: CD36

2006. (reversible) (No4)
   4.6296e-05 prot_Q5K4L6 [extracellular] + pmet_HMR_0183_REV [cytosol] => undecylic acid [extracellular]
   Genes: SLC27A3

2007. (reversible) (No5)
   4.6296e-05 prot_P07148 [extracellular] + pmet_HMR_0183_REV [cytosol] => undecylic acid [extracellular]
   Genes: FABP1

2008. (reversible) (No6)
   4.6296e-05 prot_Q01469 [extracellular] + pmet_HMR_0183_REV [cytosol] => undecylic acid [extracellular]
   Genes: FABP5

2009. (reversible) (No7)
   4.6296e-05 prot_Q6P1M0 [extracellular] + pmet_HMR_0183_REV [cytosol] => undecylic acid [extracellular]
   Genes: SLC27A4

2010. (reversible) (No8)
   4.6296e-05 prot_P15090 [extracellular] + pmet_HMR_0183_REV [cytosol] => undecylic acid [extracellular]
   Genes: FABP4

2011. (No2)
   4.6296e-05 prot_Q6PCB7 [extracellular] + pmet_HMR_0183 [extracellular] => undecylic acid [cytosol]
   Genes: SLC27A1

2012. (No3)
   4.6296e-05 prot_P16671 [extracellular] + pmet_HMR_0183 [extracellular] => undecylic acid [cytosol]
   Genes: CD36

2013. (No4)
   4.6296e-05 prot_Q5K4L6 [extracellular] + pmet_HMR_0183 [extracellular] => undecylic acid [cytosol]
   Genes: SLC27A3

2014. (No5)
   4.6296e-05 prot_P07148 [extracellular] + pmet_HMR_0183 [extracellular] => undecylic acid [cytosol]
   Genes: FABP1

2015. (No6)
   4.6296e-05 prot_Q01469 [extracellular] + pmet_HMR_0183 [extracellular] => undecylic acid [cytosol]
   Genes: FABP5

2016. (No7)
   4.6296e-05 prot_Q6P1M0 [extracellular] + pmet_HMR_0183 [extracellular] => undecylic acid [cytosol]
   Genes: SLC27A4

2017. (No8)
   4.6296e-05 prot_P15090 [extracellular] + pmet_HMR_0183 [extracellular] => undecylic acid [cytosol]
   Genes: FABP4

Subsystem: Transport, extracellular